Menaquinone biosynthesis in Plesiomonas shigelloides MS-17-188

Genome GCF_003019855.1 (Gammaproteobacteria); 10 of 12 orthologous groups present.

- MenF, Isochorismate synthase (COG1169; EC 5.4.4.2): C7R88_RS00485 (WP_081632915.1, 453 aa)
- MenD, 2-succinyl-5-enolpyruvyl-6-hydroxy-3-cyclohexene-1-carboxylate synthase (COG1165; EC 2.2.1.9): C7R88_RS00490 (WP_106910461.1, 564 aa)
- MenH, 2-succinyl-6-hydroxy-2,4-cyclohexadiene-1-carboxylate synthase (COG0596; EC 4.2.99.20): C7R88_RS00495 (WP_178080907.1, 299 aa), C7R88_RS04945 (WP_106911004.1, 254 aa), C7R88_RS09765 (WP_106911472.1, 259 aa), C7R88_RS11530 (WP_106911641.1, 327 aa), C7R88_RS15345 (WP_106911972.1, 254 aa)
- MenC, O-succinylbenzoate synthase (COG1441; EC 4.2.1.113): C7R88_RS00505 (WP_106910462.1, 323 aa)
- MenE/FadK, O-succinylbenzoic acid-CoA ligase (COG0318; EC 6.2.1.26): C7R88_RS00510 (WP_230425814.1, 529 aa), C7R88_RS15710 (WP_106912012.1, 570 aa)
- MenB, 1,4-dihydroxy-2-naphthoyl-CoA synthase (COG0447; EC 4.1.3.36): C7R88_RS00500 (WP_010864053.1, 285 aa)
- FadM, 1,4-dihydroxy-2-naphthoyl-CoA hydrolase (COG0824; EC 3.1.2.28): C7R88_RS01525 (WP_039044953.1, 139 aa), C7R88_RS05050 (WP_010861924.1, 136 aa)
- MenA, 1,4-dihydroxy-2-naphthoate polyprenyltransferase (COG1575; EC 2.5.1.74): C7R88_RS11880 (WP_039046057.1, 300 aa)
- Add, 6-amino-6-deoxyfutalosine deaminase (COG1816; EC 3.5.4.40): C7R88_RS11490 (WP_106911639.1, 335 aa)
- MtnN, Futalosine hydrolase (COG0775; EC 3.2.2.26): C7R88_RS12925 (WP_010864671.1, 232 aa)
Not found in this genome: MqnA (COG1427), MqnD (COG2107)
